Selenocysteinyl-tRNA(Sec) biosynthesis in Propionibacterium freudenreichii subsp. shermanii CIRM-BIA1

Class: Aminoacyl-tRNA biosynthesis. Proteins placed by automatic annotation (unreviewed entries).

Sub-pathway: L-seryl-tRNA(Sec) from L-serine and tRNA(Sec)
Step 1 of 1: serine--tRNA ligase (EC 6.1.1.11). Genes: serS1 (PFREUD_01350, D7GHT1)
  tRNA(Sec) + L-serine + ATP = L-seryl-tRNA(Sec) + AMP + diphosphate + H(+) [RHEA:42580]
  tRNA(Ser) + L-serine + ATP = L-seryl-tRNA(Ser) + AMP + diphosphate + H(+) [RHEA:12292]
